Polyprenyl Metabolism in Runella slithyformis DSM 19594
Subsystem of EMBL GEMs Runella slithyformis DSM 19594, a genome-scale metabolic model of Runella slithyformis DSM 19594. It holds 3 reactions and 1 gene.
The model file names no subsystems; reactions are grouped by the subsystem or pathway that their identifiers have in BiGG, VMH, KEGG or MetaCyc, so a group may be only a fragment of its pathway.

- Farnesyl diphosphate + 7 Isopentenyl diphosphate -> 7 Diphosphate + All trans Decaprenyl diphosphate in the cytosol. Decaprenyl synthase (EC 2.5.1.91), encoded by WP_013928085.1.
- Isopentenyl diphosphate + All trans Decaprenyl diphosphate -> Diphosphate + Undecaprenyl diphosphate in the cytosol. Undecaprenyl-diphosphate synthase, encoded by WP_013928085.1.
- 2-C-methyl-D-erythritol 2,4-cyclodiphosphate + H+ -> 1-hydroxy-2-methyl-2-(E)-butenyl 4-diphosphate + H2O in the cytosol. 2C-methyl-D-erythritol 2,4 cyclodiphosphate dehydratase, no gene assigned.